Organism: Pseudogracilibacillus auburnensis. Proteins placed by automatic annotation (unreviewed entries).

Sub-pathway: L-isoleucine from 2-oxobutanoate
Step 1 of 4: acetolactate synthase (EC 2.2.1.6). Genes: DFR56_10510 (A0A2V3VZZ3), DFR56_1059 (A0A2V3W2R2)
  2 pyruvate + H(+) = (2S)-2-acetolactate + CO2 [RHEA:25249]
Step 2 of 4: ketol-acid reductoisomerase (NADP(+)) (EC 1.1.1.86); ketol-acid reductoisomerase [NAD(P)(+)] (EC 1.1.1.383). Genes: ilvC (DFR56_1058, A0A2V3W0E6)
  (2R)-2,3-dihydroxy-3-methylbutanoate + NADP(+) = (2S)-2-acetolactate + NADPH + H(+) [RHEA:22068]
  (2R,3R)-2,3-dihydroxy-3-methylpentanoate + NADP(+) = (S)-2-ethyl-2-hydroxy-3-oxobutanoate + NADPH + H(+) [RHEA:13493]
Step 3 of 4: dihydroxy-acid dehydratase (EC 4.2.1.9). Genes: ilvD (DFR56_10158, A0A2V3WN79)
  (2R)-2,3-dihydroxy-3-methylbutanoate = 3-methyl-2-oxobutanoate + H2O [RHEA:24809]
  (2R,3R)-2,3-dihydroxy-3-methylpentanoate = (S)-3-methyl-2-oxopentanoate + H2O [RHEA:27694]
Step 3 of 4: dihydroxy-acid dehydratase (EC 4.2.1.9). Genes: ilvD (DFR56_104194, A0A2V3W152), ilvD (DFR56_104196, A0A2V3W711)
  (2R,3R)-2,3-dihydroxy-3-methylpentanoate = (S)-3-methyl-2-oxopentanoate + H2O [RHEA:27694]
  (2R)-2,3-dihydroxy-3-methylbutanoate = 3-methyl-2-oxobutanoate + H2O [RHEA:24809]
Step 4 of 4: branched-chain-amino-acid transaminase (EC 2.6.1.42). Genes: ilvE (DFR56_10511, A0A2V3VZ95)
  L-leucine + 2-oxoglutarate = 4-methyl-2-oxopentanoate + L-glutamate [RHEA:18321]
  L-valine + 2-oxoglutarate = 3-methyl-2-oxobutanoate + L-glutamate [RHEA:24813]
  L-isoleucine + 2-oxoglutarate = (S)-3-methyl-2-oxopentanoate + L-glutamate [RHEA:24801]
Step 4 of 4: branched-chain-amino-acid transaminase (EC 2.6.1.42). Genes: DFR56_104172 (A0A2V3W4P4)
  L-valine + 2-oxoglutarate = 3-methyl-2-oxobutanoate + L-glutamate [RHEA:24813]
  L-isoleucine + 2-oxoglutarate = (S)-3-methyl-2-oxopentanoate + L-glutamate [RHEA:24801]
  L-leucine + 2-oxoglutarate = 4-methyl-2-oxopentanoate + L-glutamate [RHEA:18321]

Pathway: L-isoleucine biosynthesis (amino-acid biosynthesis) in Pseudogracilibacillus auburnensis.
